Pathway: Pentose phosphate pathway - Proteus columbae
KEGG pathway pcol00030
Organism: Proteus columbae (Prokaryotes > Bacteria > Enterobacteria > Proteus)
Genes are placed on KEGG's reference pathway by orthology. The organism may not use every step.
Only part of this genome's gene assignments is listed here.
Class: Metabolism > Carbohydrate metabolism

[Pentose phosphate pathway (Pentose phosphate cycle) (module M00004, complete in this genome)]
(1) beta-D-Glucose 6-phosphate => D-Glucono-1,5-lactone 6-phosphate. beta-D-Glucose 6-phosphate + NADP+ <=> D-Glucono-1,5-lactone 6-phosphate + NADPH + H+ (R02736, EC 1.1.1.363, 1.1.1.49). Catalysed by glucose-6-phosphate 1-dehydrogenase: zwf (F1325_09995). Alternatively: beta-D-Glucose 6-phosphate + NAD+ <=> D-Glucono-1,5-lactone 6-phosphate + NADH + H+ (R10907, EC 1.1.1.363). Catalysed by glucose-6-phosphate 1-dehydrogenase: zwf.
(2) D-Glucono-1,5-lactone 6-phosphate => 6-Phospho-D-gluconate. D-Glucono-1,5-lactone 6-phosphate + H2O <=> 6-Phospho-D-gluconate (R02035, EC 3.1.1.31). Catalysed by 6-phosphogluconolactonase: F1325_05425.
(3) 6-Phospho-D-gluconate => D-Ribulose 5-phosphate. 6-Phospho-D-gluconate + NADP+ <=> D-Ribulose 5-phosphate + CO2 + NADPH + H+ (R01528, EC 1.1.1.44). Catalysed by 6-phosphogluconate dehydrogenase: gndA (F1325_05720). Alternatively: 6-Phospho-D-gluconate + NAD+ <=> D-Ribulose 5-phosphate + CO2 + NADH + H+ (R10221, EC 1.1.1.343). Catalysed by 6-phosphogluconate dehydrogenase: gndA.
(4) D-Ribulose 5-phosphate <=> D-Xylulose 5-phosphate (R01529, EC 5.1.3.1). Catalysed by ribulose-phosphate 3-epimerase: F1325_18715.
(5) From the product of step 3: D-Ribulose 5-phosphate <=> D-Ribose 5-phosphate. D-Ribose 5-phosphate <=> D-Ribulose 5-phosphate (R01056, EC 5.3.1.6). Catalysed by ribose 5-phosphate isomerase A: rpiA (F1325_13570).
(6) D-Ribose 5-phosphate + D-Xylulose 5-phosphate <=> Sedoheptulose 7-phosphate + D-Glyceraldehyde 3-phosphate. Sedoheptulose 7-phosphate + D-Glyceraldehyde 3-phosphate <=> D-Ribose 5-phosphate + D-Xylulose 5-phosphate (R01641, EC 2.2.1.1). Catalysed by transketolase: tkt (F1325_04105).
(7) Sedoheptulose 7-phosphate + D-Glyceraldehyde 3-phosphate <=> D-Erythrose 4-phosphate + D-Fructose 6-phosphate (R08575, EC 2.2.1.2). Catalysed by transaldolase: tal (F1325_02985).
(8) D-Erythrose 4-phosphate + D-Xylulose 5-phosphate <=> D-Fructose 6-phosphate + D-Glyceraldehyde 3-phosphate. D-Fructose 6-phosphate + D-Glyceraldehyde 3-phosphate <=> D-Erythrose 4-phosphate + D-Xylulose 5-phosphate (R01067, EC 2.2.1.1). Catalysed by transketolase: tkt.
(9) D-Fructose 6-phosphate <=> alpha-D-Glucose 6-phosphate. alpha-D-Glucose 6-phosphate <=> D-Fructose 6-phosphate (R13199, EC 5.3.1.9). Catalysed by glucose-6-phosphate isomerase: F1325_17270.
(10) alpha-D-Glucose 6-phosphate <=> beta-D-Glucose 6-phosphate (R02739, EC 5.3.1.9). Catalysed by glucose-6-phosphate isomerase: F1325_17270.

[Entner-Doudoroff pathway, glucose-6P => glyceraldehyde-3P + pyruvate (module M00008, complete in this genome)]
(1) beta-D-Glucose 6-phosphate => D-Glucono-1,5-lactone 6-phosphate. Reaction R02736 (zwf), as in step 1 of module M00004.
(2) D-Glucono-1,5-lactone 6-phosphate => 6-Phospho-D-gluconate. Reaction R02035 (F1325_05425), as in step 2 of module M00004.
(3) 6-Phospho-D-gluconate => 2-Dehydro-3-deoxy-6-phospho-D-gluconate. 6-Phospho-D-gluconate <=> 2-Dehydro-3-deoxy-6-phospho-D-gluconate + H2O (R02036, EC 4.2.1.12). Catalysed by phosphogluconate dehydratase: F1325_17300.
(4) 2-Dehydro-3-deoxy-6-phospho-D-gluconate <=> D-Glyceraldehyde 3-phosphate + Pyruvate (R05605, EC 4.1.2.14). Catalysed by 2-dehydro-3-deoxyphosphogluconate aldolase / (4S)-4-hydroxy-2-oxoglutarate aldolase: F1325_14095, F1325_17305.

[Formaldehyde assimilation, ribulose monophosphate pathway (module M00345, partly present)]
(1) D-Ribulose 5-phosphate + Formaldehyde <=> D-arabino-Hex-3-ulose 6-phosphate. Reaction R05338.
(2) D-arabino-Hex-3-ulose 6-phosphate <=> D-Fructose 6-phosphate. Reaction R05339.
(3) D-Fructose 6-phosphate => D-Fructose 1,6-bisphosphate. ATP + D-Fructose 6-phosphate <=> ADP + D-Fructose 1,6-bisphosphate (R00756, EC 2.7.1.11). Catalysed by 6-phosphofructokinase 1: pfkA (F1325_00345).
(4) D-Fructose 1,6-bisphosphate <=> D-Glyceraldehyde 3-phosphate. D-Fructose 1,6-bisphosphate <=> Glycerone phosphate + D-Glyceraldehyde 3-phosphate (R01068, EC 4.1.2.13). Catalysed by fructose-bisphosphate aldolase, class II: fbaA (F1325_04120); fructose-bisphosphate aldolase, class I: fbaB (F1325_11165).

[Further reactions]
D-Ribose 5-phosphate <=> 5-Phospho-alpha-D-ribose 1-diphosphate. ATP + D-Ribose 5-phosphate <=> AMP + 5-Phospho-alpha-D-ribose 1-diphosphate (R01049, EC 2.7.6.1). Catalysed by ribose-phosphate pyrophosphokinase: F1325_10210.
2-Dehydro-3-deoxy-D-gluconate => 2-Dehydro-3-deoxy-6-phospho-D-gluconate. ATP + 2-Dehydro-3-deoxy-D-gluconate <=> ADP + 2-Dehydro-3-deoxy-6-phospho-D-gluconate (R01541, EC 2.7.1.45). Catalysed by 2-dehydro-3-deoxygluconokinase: F1325_14090.
D-Fructose 1,6-bisphosphate => D-Fructose 6-phosphate. D-Fructose 1,6-bisphosphate + H2O <=> D-Fructose 6-phosphate + Orthophosphate (R00762, EC 3.1.3.11). Catalysed by fructose-1,6-bisphosphatase II: glpX (F1325_10805); fructose-1,6-bisphosphatase I: F1325_01365.
alpha-D-Glucose 6-phosphate <=> beta-D-Fructose 6-phosphate (R02740, EC 5.3.1.9). Catalysed by glucose-6-phosphate isomerase: F1325_17270.
D-Gluconic acid => 6-Phospho-D-gluconate. ATP + D-Gluconic acid <=> ADP + 6-Phospho-D-gluconate (R01737, EC 2.7.1.12). Catalysed by gluconokinase: gntK (F1325_16835).
D-Gluconic acid <=> 2-Keto-D-gluconic acid. D-Gluconic acid + NADP+ <=> 2-Keto-D-gluconic acid + NADPH + H+ (R01739, EC 1.1.1.215). Catalysed by glyoxylate/hydroxypyruvate/2-ketogluconate reductase: ghrB (F1325_13355).
D-Ribose <=> D-Ribose 5-phosphate. ATP + D-Ribose <=> ADP + D-Ribose 5-phosphate (R01051, EC 2.7.1.15). Catalysed by ribokinase: rbsK (F1325_01865), rbsK (F1325_03365), F1325_09580, F1325_10825, rbsK (F1325_18805).
alpha-D-Ribose 1-phosphate <=> D-Ribose 5-phosphate (R01057, EC 5.4.2.2, 5.4.2.7). Catalysed by phosphoglucomutase: F1325_05150; phosphopentomutase: deoB (F1325_15680).
2-Deoxy-D-ribose 1-phosphate <=> 2-Deoxy-D-ribose 5-phosphate (R02749, EC 5.4.2.7). Catalysed by phosphopentomutase: deoB.
2-Deoxy-D-ribose 5-phosphate <=> D-Glyceraldehyde 3-phosphate. 2-Deoxy-D-ribose 5-phosphate <=> D-Glyceraldehyde 3-phosphate + Acetaldehyde (R01066, EC 4.1.2.4). Catalysed by deoxyribose-phosphate aldolase: F1325_01860, deoC (F1325_15690).
Deoxyribose <=> 2-Deoxy-D-ribose 5-phosphate. 2-Deoxy-D-ribose 5-phosphate + ADP <=> Deoxyribose + ATP (R02750, EC 2.7.1.15, 2.7.1.229). Catalysed by ribokinase: rbsK, F1325_09580, F1325_10825.

[Modules complete in this genome]
Pentose phosphate pathway (Pentose phosphate cycle) (M00004)
PRPP biosynthesis, ribose-5P => PRPP (M00005)
Pentose phosphate pathway, oxidative phase, glucose-6P => ribulose-5P (M00006)
Pentose phosphate pathway, non-oxidative phase, fructose-6P => ribose-5P (M00007)
Entner-Doudoroff pathway, glucose-6P => glyceraldehyde-3P + pyruvate (M00008)
